Organism: Oryza sativa Kitaake
Source: MapMan bin assignment (PLAZA 5.0)

Genes assigned to this bin (1):
- OsKitaake02g293500

MapMan bin: Vesicle trafficking > post-Golgi trafficking > clathrin coated vesicle (CCV) machinery > AP-2 cargo adaptor complex > medium subunit mu (AP2M)
Identifier: 22.3.1.3.3
Parent bin: Vesicle trafficking > post-Golgi trafficking > clathrin coated vesicle (CCV) machinery > AP-2 cargo adaptor complex
